EMBL GEMs Pontibacillus marinus BH030004 DSM 16465: Cysteine Metabolism
Organism: Pontibacillus marinus BH030004 DSM 16465
13 reactions and 16 genes.
The model file names no subsystems; reactions are grouped by the subsystem or pathway that their identifiers have in BiGG, VMH, KEGG or MetaCyc, so a group may be only a fragment of its pathway.

1. Alanyl aminopeptidase (cys-gly), EC 3.4.13.18
   Cys-Gly + H2O -> L-Cysteine + Glycine  (cytosol)
   Genes: WP_027445918.1 or WP_027446091.1 or WP_027446854.1

2. Cysteine synthase  Thiosulfate, EC 2.5.1.47, 2.5.1.49, 4.2.99.8
   O-Acetyl-L-serine + Reduced thioredoxin + Thiosulfate <-> Acetate + L-Cysteine + H+ + Sulfite + Oxidized thioredoxin  (cytosol)
   Genes: WP_027447585.1

3. Cysteine Desulfhydrase, EC 4.4.1.8
   L-Cysteine + H2O -> Hydrogen sulfide + Ammonium + Pyruvate  (cytosol)
   Genes: WP_036843188.1

4. Cysteine synthase, EC 2.5.1.65
   O-Acetyl-L-serine + Hydrogen sulfide -> Acetate + L-Cysteine + H+  (cytosol)
   Genes: WP_027446732.1 or WP_027448350.1

5. Cysteine desulfurase
   L-Cysteine -> L-Alanine + Sulfur  (cytosol)
   Genes: WP_027446854.1

6. Cysteine transaminase, EC 2.6.1.3
   2-Oxoglutarate + L-Cysteine <-> L-Glutamate + Mercaptopyruvate  (cytosol)
   Genes: WP_027445521.1

7. Cysteine synthase, EC 2.5.1.47, 2.5.1.65
   O-Acetyl-L-serine + Hydrogen sulfide -> Acetate + L-Cysteine  (cytosol)
   Genes: WP_027447585.1

8. Sulfate adenyltransferase, EC 2.7.7.4
   ATP + GTP + H2O + Sulfate -> Adenosine 5'-phosphosulfate + GDP + Phosphate + Diphosphate  (cytosol)
   Genes: WP_027446540.1

9. Adenylyl-sulfate kinase, EC 2.7.1.25
   Adenosine 5'-phosphosulfate + ATP -> ADP + H+ + 3'-Phosphoadenylyl sulfate  (cytosol)
   Genes: WP_027445177.1 or WP_027447778.1

10. Phosphoadenylyl-sulfate reductase (thioredoxin), EC 1.8.4.8
   3'-Phosphoadenylyl sulfate + Reduced thioredoxin -> 2 H+ + Adenosine 3',5'-bisphosphate + Sulfite + Oxidized thioredoxin  (cytosol)
   Genes: WP_027445178.1 or WP_036843447.1

11. 3',5'-bisphosphate nucleotidase, EC 3.1.3.7
   H2O + Adenosine 3',5'-bisphosphate -> AMP + Phosphate  (cytosol)

12. Serine O-acetyltransferase, EC 2.3.1.30
   Acetyl-CoA + L-Serine <-> O-Acetyl-L-serine + Coenzyme A  (cytosol)
   Genes: WP_027446560.1 or WP_027448103.1

13. O-acetyl-L-serine sulfhydrylase, EC 2.5.1.47
   O-Acetyl-L-serine + Thiosulfate -> Acetate + S-Sulfo-L-cysteine  (cytosol)
   Genes: WP_027447585.1 or WP_027448287.1

Genes: WP_027445177.1, WP_027447778.1, WP_027447585.1, WP_027445918.1, WP_027446091.1, WP_027446854.1, WP_036843188.1, WP_027446732.1, WP_027448350.1, WP_027445521.1, WP_027445178.1, WP_036843447.1, WP_027446540.1, WP_027446560.1, WP_027448103.1, WP_027448287.1